Organism: Papaver somniferum

Inferred computationally, by protein orthology, from the curated rice pathway; names of forms and residue numbers follow that pathway's proteins.

Steps in order:

Step 1: Formation of Okazaki fragments
Reaction: Processive complex → Processive complex:Okazaki fragment
Location: nucleoplasm
Catalysed by: DNA polymerase delta tetramer, DNA-directed DNA polymerase activity (EC 2.7.7.7)
Where:
  Processive complex = complex of DNA polymerase delta tetramer, RNA primer:DNA primer:origin duplex:PCNA homotrimer
  DNA polymerase delta tetramer = complex of Homologues of POLD1, Homologues of POLD2, Ghost homologue of POLD3, LOC113297541
  Homologues of POLD1 = any of LOC113356239, LOC113283307
  Homologues of POLD2 = any of LOC113320376, LOC113307597
  RNA primer:DNA primer:origin duplex:PCNA homotrimer = complex of RNA primer:origin duplex:DNA primer, PCNA homotrimer
  RNA primer:origin duplex:DNA primer = complex of DNA primer, RNA primer:origin duplex:DNA polymerase alpha:primase complex
  RNA primer:origin duplex:DNA polymerase alpha:primase complex = complex of RNA primer, origin of replication, DNA polymerase alpha:primase
  DNA polymerase alpha:primase = complex of LOC113297979, LOC113302626, LOC113271660, Ghost homologue of POLA4
  PCNA homotrimer = complex of 3 LOC113320401
  Processive complex:Okazaki fragment = complex of Processive complex, Okazaki fragment
Follows, from another pathway: Formation of Processive complex
Followed by: step 2

Step 2: Formation of Flap intermediate
Reaction: Processive complex:Okazaki fragment → Processive complex:Okazaki fragment:Flap
Location: nucleoplasm
Where:
  Processive complex:Okazaki fragment:Flap = complex of Processive complex:Okazaki fragment, Flap
Followed by: step 3

Step 3: Binding of RPA to the Flap
Reaction: RPA-C + Processive complex:Okazaki fragment:Flap → Processive complex:Okazaki fragment:Flap:RPA heterotrimer
Location: nucleoplasm
Where:
  RPA-C = complex of Homologues of RPA3, Ghost homologue of RPA1C, Ghost homologue of RPA2C
  Homologues of RPA3 = any of LOC113321116, LOC113313188
  Processive complex:Okazaki fragment:Flap:RPA heterotrimer = complex of Processive complex:Okazaki fragment:Flap, RPA-C

Members (11): LOC113271660, LOC113283307, LOC113297541, LOC113297979, LOC113302626, LOC113307597, LOC113313188, LOC113320376, LOC113320401, LOC113321116, LOC113356239

Pathway: Lagging strand synthesis
Plant Reactome R-PSO-9675885

Parent pathway: DNA strand Elongation